External stimuli response > temperature > sensing and signalling > transcriptional coactivator (HEMERA)
Zea mays, MapMan bin assignment (PLAZA 5.0)

Identifier: 26.4.1.3
Parent bin: External stimuli response > temperature > sensing and signalling

Genes assigned to this bin (1):
- LOC100275546 (plastid transcriptionally active chromosome 12-like protein)
